One subsystem of AGORA2 Catabacter hongkongensis HKU16, a genome-scale metabolic model of Catabacter hongkongensis HKU16, version 2.01: 6 reactions and 5 genes.

1. N-acetyl-L,L-diaminopimelate deacetylase, EC 3.5.1.47
   H2O + N6-Acetyl-LL-2,6-diaminoheptanedioate <-> LL-2,6-Diaminoheptanedioate + Acetate  (cytosol)
   Genes: CHK_RS05580

2. L,L-diaminopimelate aminotransferase, EC 2.6.1.83
   LL-2,6-Diaminoheptanedioate + 2-Oxoglutarate <-> L-glutamate + H2O + H+ + 2,3,4,5-Tetrahydrodipicolinate  (cytosol)
   Genes: CHK_RS10510

3. diaminopimelate epimerase, EC 5.1.1.7
   LL-2,6-Diaminoheptanedioate <-> meso-2,6-Diaminoheptanedioate  (cytosol)
   Genes: CHK_RS07520

4. diaminopimelate decarboxylase, EC 4.1.1.20
   meso-2,6-Diaminoheptanedioate + H+ -> CO2 + L-lysine  (cytosol)
   Genes: CHK_RS10300

5. lysine decarboxylase, EC 4.1.1.18
   H+ + L-lysine -> 1,5-Diaminopentane + CO2  (cytosol)
   Genes: CHK_RS01695

6. L-2-Amino-6-oxopimelate conversion to 2,3,4,5-Tetrahydrodipicolinate (spontaneous)
   L-2-Amino-6-oxopimelate -> H2O + H+ + 2,3,4,5-Tetrahydrodipicolinate  (cytosol)

Subsystem: Lysine metabolism